Protein biosynthesis > translation initiation > Pre-Initiation Complex (PIC) module > eIF3 mRNA-to-PIC binding complex
Salvia bowleyana, MapMan bin assignment (PLAZA 5.0)

Identifier: 17.4.1.3
Parent bin: Protein biosynthesis > translation initiation > Pre-Initiation Complex (PIC) module
Child terms with annotated genes: Protein biosynthesis > translation initiation > Pre-Initiation Complex (PIC) module > eIF3 mRNA-to-PIC binding complex > component eIF3a (2); Protein biosynthesis > translation initiation > Pre-Initiation Complex (PIC) module > eIF3 mRNA-to-PIC binding complex > component eIF3j (1); Protein biosynthesis > translation initiation > Pre-Initiation Complex (PIC) module > eIF3 mRNA-to-PIC binding complex > component eIF3k (1); Protein biosynthesis > translation initiation > Pre-Initiation Complex (PIC) module > eIF3 mRNA-to-PIC binding complex > component eIF3l (1); Protein biosynthesis > translation initiation > Pre-Initiation Complex (PIC) module > eIF3 mRNA-to-PIC binding complex > component eIF3m (1); Protein biosynthesis > translation initiation > Pre-Initiation Complex (PIC) module > eIF3 mRNA-to-PIC binding complex > component eIF3b (1); Protein biosynthesis > translation initiation > Pre-Initiation Complex (PIC) module > eIF3 mRNA-to-PIC binding complex > component eIF3c (2); Protein biosynthesis > translation initiation > Pre-Initiation Complex (PIC) module > eIF3 mRNA-to-PIC binding complex > component eIF3e (1); Protein biosynthesis > translation initiation > Pre-Initiation Complex (PIC) module > eIF3 mRNA-to-PIC binding complex > component eIF3f (1); Protein biosynthesis > translation initiation > Pre-Initiation Complex (PIC) module > eIF3 mRNA-to-PIC binding complex > component eIF3g (1); Protein biosynthesis > translation initiation > Pre-Initiation Complex (PIC) module > eIF3 mRNA-to-PIC binding complex > component eIF3h (1); Protein biosynthesis > translation initiation > Pre-Initiation Complex (PIC) module > eIF3 mRNA-to-PIC binding complex > component eIF3i (2)

Protein biosynthesis > translation initiation > Pre-Initiation Complex (PIC) module > eIF3 mRNA-to-PIC binding complex > component eIF3a (2):
- SalBow2G2051
- SalBow6G5981

Protein biosynthesis > translation initiation > Pre-Initiation Complex (PIC) module > eIF3 mRNA-to-PIC binding complex > component eIF3j (1):
SalBow8G1240

Protein biosynthesis > translation initiation > Pre-Initiation Complex (PIC) module > eIF3 mRNA-to-PIC binding complex > component eIF3k (1):
- SalBow6G6500

Protein biosynthesis > translation initiation > Pre-Initiation Complex (PIC) module > eIF3 mRNA-to-PIC binding complex > component eIF3l (1):
SalBow8G2719

Protein biosynthesis > translation initiation > Pre-Initiation Complex (PIC) module > eIF3 mRNA-to-PIC binding complex > component eIF3m (1):
SalBow1G0092

Protein biosynthesis > translation initiation > Pre-Initiation Complex (PIC) module > eIF3 mRNA-to-PIC binding complex > component eIF3b (1):
- SalBow5G4312

Protein biosynthesis > translation initiation > Pre-Initiation Complex (PIC) module > eIF3 mRNA-to-PIC binding complex > component eIF3c (2):
- SalBow6G4295
- SalBow6G3155

Protein biosynthesis > translation initiation > Pre-Initiation Complex (PIC) module > eIF3 mRNA-to-PIC binding complex > component eIF3e (1):
SalBow6G0750

Protein biosynthesis > translation initiation > Pre-Initiation Complex (PIC) module > eIF3 mRNA-to-PIC binding complex > component eIF3f (1):
- SalBow6G1306

Protein biosynthesis > translation initiation > Pre-Initiation Complex (PIC) module > eIF3 mRNA-to-PIC binding complex > component eIF3g (1):
SalBow7G0543

Protein biosynthesis > translation initiation > Pre-Initiation Complex (PIC) module > eIF3 mRNA-to-PIC binding complex > component eIF3h (1):
- SalBow6G1195

Protein biosynthesis > translation initiation > Pre-Initiation Complex (PIC) module > eIF3 mRNA-to-PIC binding complex > component eIF3i (2):
- SalBow2G1213
- SalBow7G1220
